Organism: Malus domestica
Source: MapMan bin assignment (PLAZA 5.0)

Genes assigned to this bin (2):
- MD05G1209800
- MD10G1196100

MapMan bin: RNA processing > pre-mRNA splicing > U6-associated LSm accessory ribonucleoprotein complex > component LSm2
Identifier: 16.2.3.2
Parent bin: RNA processing > pre-mRNA splicing > U6-associated LSm accessory ribonucleoprotein complex
